Pentose and glucuronate interconversions - Pyrococcus yayanosii
KEGG pathway pya00040
Organism: Pyrococcus yayanosii (Prokaryotes > Archaea > Methanobacteriota > Pyrococcus)
Genes are placed on KEGG's reference pathway by orthology. The organism may not use every step.
Class: Metabolism > Carbohydrate metabolism

Reactions:
  UDP-glucose <=> UDP-glucuronate. UDP-glucose + H2O + 2 NAD+ <=> UDP-glucuronate + 2 NADH + 2 H+ (R00286, EC 1.1.1.22). Catalysed by UDPglucose 6-dehydrogenase: PYCH_17660.
  D-Glucose 1-phosphate => UDP-glucose. UTP + D-Glucose 1-phosphate <=> Diphosphate + UDP-glucose (R00289, EC 2.7.7.9). Catalysed by UTP--glucose-1-phosphate uridylyltransferase: PYCH_17670.
